Organism: Ancylomarina longa. Proteins placed by automatic annotation (unreviewed entries).

Member: long-chain-fatty-acyl-CoA reductase (EC 1.2.1.50). Genes: DLK05_11455 (A0A434ATR4)
  a long-chain fatty aldehyde + NADP(+) + CoA = a long-chain fatty acyl-CoA + NADPH + H(+) [RHEA:15437]

Pathway: fatty acid reduction for biolumincescence (lipid metabolism) in Ancylomarina longa.
